# Protein homeostasis > autophagy > nucleation complexes > regulatory kinase component VPS15

Organism: Amborella trichopoda
Source: MapMan bin assignment (PLAZA 5.0)

Genes assigned to this bin (2):
- ATR0661G544
- ATR0730G043

Identifier: 19.3.2.4
Parent bin: Protein homeostasis > autophagy > nucleation complexes
